# RNA biosynthesis > transcriptional regulation > AP2/ERF  transcription factor superfamily

Organism: Prasinoderma coloniale
Source: MapMan bin assignment (PLAZA 5.0)

RNA biosynthesis > transcriptional regulation > AP2/ERF  transcription factor superfamily > transcription factor (AP2) (5):
- PRCOL_00000344
- PRCOL_00002509
- PRCOL_00002722
- PRCOL_00003849
- PRCOL_00003850

Identifier: 15.5.7
Parent bin: RNA biosynthesis > transcriptional regulation
Child terms with annotated genes: RNA biosynthesis > transcriptional regulation > AP2/ERF  transcription factor superfamily > transcription factor (AP2) (5)
